RNA polymerase in Pseudidiomarina andamanensis W-5T

Genome GCF_009734345.1 (Gammaproteobacteria); 8 of 16 orthologous groups present.

- RpoA, DNA-directed RNA polymerase, alpha subunit/40 kD subunit (COG0202): D3795_RS05535 (WP_156266934.1, 329 aa)
- RpoB, DNA-directed RNA polymerase, beta subunit/140 kD subunit (COG0085): D3795_RS10215 (WP_156268466.1, 1342 aa)
- RpoC, DNA-directed RNA polymerase, beta' subunit/160 kD subunit (COG0086): D3795_RS10220 (WP_156268468.1, 1412 aa)
- RpoD, DNA-directed RNA polymerase, sigma subunit (sigma70/sigma32) (COG0568): D3795_RS02520 (WP_156266019.1, 322 aa), D3795_RS06515 (WP_156267231.1, 614 aa), D3795_RS09765 (WP_156268321.1, 288 aa)
- RpoE, DNA-directed RNA polymerase specialized sigma subunit, sigma24 family (COG1595): D3795_RS02395 (WP_092855222.1, 192 aa), D3795_RS03305 (WP_156266212.1, 168 aa), D3795_RS03645 (WP_233340201.1, 193 aa), D3795_RS04290 (WP_173020989.1, 190 aa), D3795_RS05175 (WP_310942401.1, 189 aa), D3795_RS08150 (WP_310942439.1, 178 aa), D3795_RS08990 (WP_156268064.1, 179 aa)
- RpoN, DNA-directed RNA polymerase specialized sigma subunit, sigma54 homolog (COG1508): D3795_RS10460 (WP_156268548.1, 457 aa)
- RpoZ, DNA-directed RNA polymerase, subunit K/omega (COG1758): D3795_RS07450 (WP_156267548.1, 91 aa)
- FliA, DNA-directed RNA polymerase specialized sigma subunit (COG1191): D3795_RS08970 (WP_310942415.1, 233 aa)
Not found in this genome: RpoE (COG3343), RpoEps (COG5503), RpoF (COG1460), RPB5 (COG2012), RPB7 (COG1095), RPB9 (COG1594), RPB11 (COG1761), RPC10 (COG1996)
